# Vesicle trafficking > post-Golgi trafficking > clathrin coated vesicle (CCV) machinery > TPLATE cargo co-adaptor complex > component TPLATE

Organism: Trifolium pratense
Source: MapMan bin assignment (PLAZA 5.0)

Genes assigned to this bin (1):
- TPR.G38280

Identifier: 22.3.1.7.1
Parent bin: Vesicle trafficking > post-Golgi trafficking > clathrin coated vesicle (CCV) machinery > TPLATE cargo co-adaptor complex
